Organism: Bifidobacterium canis. Proteins placed by automatic annotation (unreviewed entries).

Sub-pathway: 5-amino-1-(5-phospho-D-ribosyl)imidazole from N(2)-formyl-N(1)-(5-phospho-D-ribosyl)glycinamide
Step 2 of 2: phosphoribosylformylglycinamidine cyclo-ligase (EC 6.3.3.1). Genes: purM (GSD1FS_1013, A0A7K1J4U0)
  2-formamido-N(1)-(5-O-phospho-beta-D-ribosyl)acetamidine + ATP = 5-amino-1-(5-phospho-beta-D-ribosyl)imidazole + ADP + phosphate + H(+) [RHEA:23032]

Sub-pathway: 5-amino-1-(5-phospho-D-ribosyl)imidazole-4-carboxylate from 5-amino-1-(5-phospho-D-ribosyl)imidazole (N5-CAIR route)
Step 2 of 2: 5-(carboxyamino)imidazole ribonucleotide mutase (EC 5.4.99.18). Genes: purE (GSD1FS_1003, A0A7K1J4T0)
  5-carboxyamino-1-(5-phospho-D-ribosyl)imidazole + H(+) = 5-amino-1-(5-phospho-D-ribosyl)imidazole-4-carboxylate [RHEA:13193]

Sub-pathway: 5-amino-1-(5-phospho-D-ribosyl)imidazole-4-carboxamide from 5-amino-1-(5-phospho-D-ribosyl)imidazole-4-carboxylate
Step 1 of 2: phosphoribosylaminoimidazolesuccinocarboxamide synthase (EC 6.3.2.6). Genes: purC (GSD1FS_1027, A0A7K1J4V2)
  5-amino-1-(5-phospho-D-ribosyl)imidazole-4-carboxylate + L-aspartate + ATP = (2S)-2-[5-amino-1-(5-phospho-beta-D-ribosyl)imidazole-4-carboxamido]succinate + ADP + phosphate + 2 H(+) [RHEA:22628]

Sub-pathway: N(1)-(5-phospho-D-ribosyl)glycinamide from 5-phospho-alpha-D-ribose 1-diphosphate
Step 2 of 2: phosphoribosylamine--glycine ligase (EC 6.3.4.13). Genes: purD (GSD1FS_1012, A0A7K1J5D7)
  5-phospho-beta-D-ribosylamine + glycine + ATP = N(1)-(5-phospho-beta-D-ribosyl)glycinamide + ADP + phosphate + H(+) [RHEA:17453]

Pathway: IMP biosynthesis via de novo pathway (purine metabolism) in Bifidobacterium canis.
